Sterol biosynthesis in Glycine max

Class: Steroid biosynthesis. Proteins placed by automatic annotation (unreviewed entries).

Member: 24-methylenesterol C-methyltransferase (EC 2.1.1.143). Genes: SMT2-1 (D2D5G3), SMT2-2 (D2D5G4)
  24-methylidenelophenol + S-adenosyl-L-methionine = (Z)-24-ethylidenelophenol + S-adenosyl-L-homocysteine + H(+) [RHEA:21044]
Other members. Genes: C6TAL0, C6TI82, LOC548073 (I1L9T0), LOC100817534 (I1LNX7), LOC100818061 (I1LNX8), Q43445, LOC100796978 (A0A2K7H160), SMT2-1 (A0A2K7KV48)
